Organism: Halobiforma lacisalsi AJ5, genome GCF_000226975.2 (Euryarchaeota); 9 of 46 orthologous groups of one pathway present.

- Cas3, CRISPR-Cas type I system-associated endonuclease/helicase Cas3 (COG1203): CHINAEXTREME_RS20715 (WP_076738796.1, 942 aa)
- Cas2, CRISPR/Cas system-associated endoribonuclease Cas2 (COG1343): CHINAEXTREME_RS20700 (WP_238593415.1, 98 aa)
- Cas4, CRISPR/Cas system-associated exonuclease Cas4, RecB family (COG1468): CHINAEXTREME_RS05675 (WP_049918411.1, 230 aa), CHINAEXTREME_RS20710 (WP_007143038.1, 182 aa)
- Cas1, CRISPR-Cas system-associated integrase Cas1 (COG1518): CHINAEXTREME_RS20705 (WP_007143037.1, 331 aa)
- Cas6, CRISPR/Cas system endoribonuclease Cas6, RAMP superfamily (COG1583): CHINAEXTREME_RS20735 (WP_007143043.1, 273 aa)
- Cas5, CRISPR/Cas system-associated protein Cas5, RAMP superfamily (COG1688): CHINAEXTREME_RS20720 (WP_007143040.1, 266 aa)
- Csa3, CRISPR-associated protein Csa3, CARF domain (COG3415): CHINAEXTREME_RS03200 (WP_029601817.1, 365 aa), CHINAEXTREME_RS21300 (WP_085946394.1, 333 aa), CHINAEXTREME_RS22090 (WP_029601586.1, 150 aa)
- Cas7, CRISPR-Cas system type I effector complex subunit Cas7,  RAMP superfamily (COG3649): CHINAEXTREME_RS20725 (WP_007143041.1, 341 aa)
- Cas8b1, CRISPR-Cas system type I-B effector complex large subunit Cas8b1 (COG5938): CHINAEXTREME_RS20730 (WP_238593416.1, 711 aa)
Not found in this genome: Csm5 (COG1332), Cmr4 (COG1336), Csm3 (COG1337), Cas10 (COG1353), Cmr1 (COG1367), Csm2 (COG1421), Csx1 (COG1517), Csm4 (COG1567), Cmr6 (COG1604), Cmr3 (COG1769), Cas7 (COG1857), Cas3 (COG2254), Cmr5 (COG3337), Cas9 (COG3513), Csm6 (COG4006), Cas4 (COG4343), Cas6a (COG5551), Cas10d (COG5930), Cas12a (COG5931), Cas3f (COG5932), Cas5f (COG5933), Cas6e (COG5934), Cas6f (COG5935), Cas7f (COG5936), Cas8a4 (COG5937), Cas8b2 (COG5939), Cas8b3 (COG5940), Cas8c (COG5941), Cas8e (COG5942), Cas8f (COG5943), Cas8g1 (COG5944), Csb1gr7 (COG5945), Csb5gr5 (COG5946), Csc1gr5 (COG5947), Csc2gr7 (COG5948), Cse2gr11 (COG5949), Csx10gr5 (COG5950)

Pathway or system: CRISPR-Cas system.
